A KEGG organism pathway
Organism: Aquitalea sp. USM4 (Prokaryotes > Bacteria > Betaproteobacteria > Aquitalea)
The steps and any description are KEGG's general ones. This genome's genes are matched to them by orthology.

[Genes]
  DKK66_05485: preprotein translocase subunit SecY [K03076]
  DKK66_05655: preprotein translocase subunit SecE [K03073]
  DKK66_04550: preprotein translocase subunit SecG [K03075]
  secD (DKK66_14580): protein translocase subunit SecD [K03072]
  DKK66_14575: protein translocase subunit SecF [K03074]
  yajC (DKK66_14585): preprotein translocase subunit YajC [K03210]
  DKK66_06905: membrane protein insertase YidC [K03217]
  DKK66_06185: preprotein translocase subunit SecA [K03070; EC 7.4.2.8]
  DKK66_04010: protein-export chaperone SecB [K03071]
  DKK66_04405: signal recognition particle protein [K03106; EC 3.6.5.4]
  ffs (DKK66_19435): signal recognition particle sRNA small type [K01983]
  DKK66_05705: signal recognition particle-docking protein FtsY [K03110]
  arsA (DKK66_19075): arsenical pump-driving ATPase [K01551; EC 7.3.2.7, 7.3.-.-]
  DKK66_08890: Sec-independent protein translocase subunit TatA [K03116]
  tatB (DKK66_08895): twin-arginine translocase subunit TatB [K03117]
  tatC (DKK66_08900): twin-arginine translocase subunit TatC [K03118]
  lepB (DKK66_15690): signal peptidase I [K03100; EC 3.4.21.89]
  DKK66_11780: lipoprotein signal peptidase [K03101; EC 3.4.23.36]

Name of this pathway: Protein export - Aquitalea sp. USM4
KEGG pathway aqs03060
Class: Genetic Information Processing > Folding, sorting and degradation
